One subsystem of AGORA2 Lactobacillus gasseri JV V03, a genome-scale metabolic model of Lactobacillus gasseri JV V03, version 2.01: 7 reactions and 3 genes.
Reactions are grouped by the subsystem they have in other AGORA2 strains.

1. adenylsuccinate lyase, EC 4.3.2.2
   N6-(1,2-Dicarboxyethyl)-AMP ⇌ AMP + Fumarate  (cytoplasm)
   Genes: WP_003649389.1 or HMPREF0514_RS05980 or HMPREF0514_RS05980 or WP_003649389.1
   Rhea 16856; KEGG R01083; MetaNetX MNXR95493

2. adenylosuccinate lyase, EC 4.3.2.2
   (S)-2-[5-Amino-1-(5-phospho-D-ribosyl)imidazole-4-carboxamido]succinate ⇌ 5-Amino-1-(5-Phospho-D-ribosyl)imidazole-4-carboxamide + Fumarate  (cytoplasm)
   Genes: WP_003649389.1 or HMPREF0514_RS05980 or WP_003649389.1 or HMPREF0514_RS05980
   MetaNetX MNXR95494

3. Glutamine Phosphoribosyldiphosphate Amidotransferase, EC 2.4.2.14
   L-glutamine + H2O + 5-Phospho-alpha-D-ribose 1-diphosphate → L-glutamate + Diphosphate + 5-Phospho-beta-D-ribosylamine  (cytoplasm)
   Rhea 14908; KEGG R01072; MetaNetX MNXR100287

4. phosphoribosylglycinamide synthetase, EC 6.3.4.13
   ATP + Glycine + 5-Phospho-beta-D-ribosylamine → ADP + N1-(5-Phospho-D-ribosyl)glycinamide + H+ + phosphate  (cytoplasm)
   MetaNetX MNXR69784

5. GAR transformylase-T, EC 2.1.2.-
   ATP + Formate + N1-(5-Phospho-D-ribosyl)glycinamide → ADP + N2-Formyl-N1-(5-phospho-D-ribosyl)glycinamide + H+ + phosphate  (cytoplasm)
   MetaNetX MNXR2552

6. Phosphoribosylformylglycinamidine Synthase, EC 6.3.5.3
   ATP + N2-Formyl-N1-(5-phospho-D-ribosyl)glycinamide + L-glutamine + H2O → ADP + 2-(Formamido)-N1-(5-phospho-D-ribosyl)acetamidine + L-glutamate + H+ + phosphate  (cytoplasm)
   MetaNetX MNXR103165

7. phosphoribosylaminoimidazole synthase, EC 6.3.3.1
   ATP + 2-(Formamido)-N1-(5-phospho-D-ribosyl)acetamidine → ADP + 5-amino-1-(5-phospho-D-ribosyl)imidazole + 2 H+ + phosphate  (cytoplasm)
   Genes: 525326.3.1220_11.peg
   MetaNetX MNXR103157

Subsystem: Purine synthesis